MapMan bin: Redox homeostasis > tocopherol biosynthesis
Species: Oryza sativa Japonica Group
Database: MapMan bin assignment (MapMan store resource 541)
Identifier: 10.6
Parent bin: Redox homeostasis
Child terms with annotated genes: Redox homeostasis > tocopherol biosynthesis > 4-hydroxyphenylpyruvate dioxygenase (HPPD) (1); Redox homeostasis > tocopherol biosynthesis > homogentisate phytyltransferase (HPT) (2); Redox homeostasis > tocopherol biosynthesis > MPBQ-methyltransferase (VTE3) (2); Redox homeostasis > tocopherol biosynthesis > tocopherol cyclase (VTE1/TC) (1); Redox homeostasis > tocopherol biosynthesis > gamma-tocopherol methyltransferase (VTE4/TMT) (1); Redox homeostasis > tocopherol biosynthesis > phytol kinase (VTE5) (1); Redox homeostasis > tocopherol biosynthesis > phytyl-phosphate kinase (VTE6) (1)

Redox homeostasis > tocopherol biosynthesis > 4-hydroxyphenylpyruvate dioxygenase (HPPD) (1):
- LOC4328425 (4-hydroxyphenylpyruvate dioxygenase)

Redox homeostasis > tocopherol biosynthesis > homogentisate phytyltransferase (HPT) (2):
LOC4341663, LOC4341727

Redox homeostasis > tocopherol biosynthesis > MPBQ-methyltransferase (VTE3) (2):
LOC4352791, LOC107277102

Redox homeostasis > tocopherol biosynthesis > tocopherol cyclase (VTE1/TC) (1):
LOC4329007

Redox homeostasis > tocopherol biosynthesis > gamma-tocopherol methyltransferase (VTE4/TMT) (1):
- LOC4330437 (probable tocopherol O-methyltransferase, chloroplastic)

Redox homeostasis > tocopherol biosynthesis > phytol kinase (VTE5) (1):
- LOC4337355 (probable phytol kinase 1, chloroplastic)

Redox homeostasis > tocopherol biosynthesis > phytyl-phosphate kinase (VTE6) (1):
- LOC_Os01g52864
